A KEGG organism pathway
Organism: Aquipseudomonas campi (Prokaryotes > Bacteria > other Gammaproteobacteria > Aquipseudomonas)
Derived from the reference map by orthology, which does not show that the pathway is active here.

Reaction sequence 1 (genes listed for only part of it)
1) CO2 + D-Ribulose 1,5-bisphosphate => 3-Phospho-D-glycerate. Reaction R00024. No gene is listed for this step.
2) 3-Phospho-D-glycerate => 3-Phospho-D-glyceroyl phosphate. ATP + 3-Phospho-D-glycerate <=> ADP + 3-Phospho-D-glyceroyl phosphate (R01512, EC 2.7.2.3). Catalysed by phosphoglycerate kinase: HNE05_16310.
3) 3-Phospho-D-glyceroyl phosphate => D-Glyceraldehyde 3-phosphate. D-Glyceraldehyde 3-phosphate + Orthophosphate + NAD+ <=> 3-Phospho-D-glyceroyl phosphate + NADH + H+ (R01061, EC 1.2.1.12). Catalysed by glyceraldehyde 3-phosphate dehydrogenase (phosphorylating): gap (HNE05_04645), HNE05_05605.
4) D-Glyceraldehyde 3-phosphate <=> Glycerone phosphate (R01015, EC 5.3.1.1). Catalysed by triosephosphate isomerase (TIM): HNE05_14260.
5) D-Glyceraldehyde 3-phosphate + Glycerone phosphate => D-Fructose 1,6-bisphosphate. D-Fructose 1,6-bisphosphate <=> Glycerone phosphate + D-Glyceraldehyde 3-phosphate (R01068, EC 4.1.2.13). Catalysed by fructose-bisphosphate aldolase, class II: fba (HNE05_16305).
6) D-Fructose 1,6-bisphosphate => D-Fructose 6-phosphate. D-Fructose 1,6-bisphosphate + H2O <=> D-Fructose 6-phosphate + Orthophosphate (R00762, EC 3.1.3.11). Catalysed by fructose-1,6-bisphosphatase I: HNE05_15960.
7) D-Fructose 6-phosphate + D-Glyceraldehyde 3-phosphate <=> D-Erythrose 4-phosphate + D-Xylulose 5-phosphate (R01067, EC 2.2.1.1). Catalysed by transketolase: tkt (HNE05_16320).
8) D-Erythrose 4-phosphate + Glycerone phosphate => Sedoheptulose 1,7-bisphosphate. Sedoheptulose 1,7-bisphosphate <=> Glycerone phosphate + D-Erythrose 4-phosphate (R01829, EC 4.1.2.13). Catalysed by fructose-bisphosphate aldolase, class II: fba.
9) From the product of step 7: D-Erythrose 4-phosphate + D-Fructose 6-phosphate => Sedoheptulose 7-phosphate + D-Glyceraldehyde 3-phosphate. Sedoheptulose 7-phosphate + D-Glyceraldehyde 3-phosphate <=> D-Erythrose 4-phosphate + D-Fructose 6-phosphate (R08575, EC 2.2.1.2). Catalysed by transaldolase: tal (HNE05_09255).
10) From the product of step 8: Sedoheptulose 1,7-bisphosphate => Sedoheptulose 7-phosphate. Reaction R01845. No gene is listed for this step.
11) Sedoheptulose 7-phosphate + D-Glyceraldehyde 3-phosphate <=> D-Ribose 5-phosphate + D-Xylulose 5-phosphate (R01641, EC 2.2.1.1). Catalysed by transketolase: tkt.
12) D-Ribose 5-phosphate <=> D-Ribulose 5-phosphate (R01056, EC 5.3.1.6). Catalysed by ribose 5-phosphate isomerase A: rpiA (HNE05_19110).
13) From the product of step 11: D-Xylulose 5-phosphate => D-Ribulose 5-phosphate. D-Ribulose 5-phosphate <=> D-Xylulose 5-phosphate (R01529, EC 5.1.3.1). Catalysed by ribulose-phosphate 3-epimerase: rpe (HNE05_20305).
14) D-Ribulose 5-phosphate => D-Ribulose 1,5-bisphosphate. Reaction R01523. No gene is listed for this step.

Reaction sequence 2 (genes listed for only part of it)
1) Phosphoenolpyruvate => Oxaloacetate. Orthophosphate + Oxaloacetate <=> H2O + Phosphoenolpyruvate + CO2 (R00345, EC 4.1.1.31). Catalysed by phosphoenolpyruvate carboxylase: ppc (HNE05_03050).
2) Oxaloacetate <=> L-Aspartate. Reaction R00355. No gene is listed for this step.
3) L-Aspartate <=> Oxaloacetate. Reaction R00355. No gene is listed for this step.
4) Oxaloacetate => Phosphoenolpyruvate. ATP + Oxaloacetate <=> ADP + Phosphoenolpyruvate + CO2 (R00341, EC 4.1.1.49). Catalysed by phosphoenolpyruvate carboxykinase (ATP): HNE05_16940.

Further reactions
  (S)-Malate <=> Pyruvate + CO2. (S)-Malate + NADP+ <=> Pyruvate + CO2 + NADPH + H+ (R00216, EC 1.1.1.40). Catalysed by malate dehydrogenase (oxaloacetate-decarboxylating)(NADP+): HNE05_15735.

Name of this pathway: Carbon fixation in photosynthetic organisms - Aquipseudomonas campi
KEGG pathway pcam00710
Class: Metabolism > Energy metabolism
